Oxidative phosphorylation in Denitratisoma oestradiolicum

Class: Energy metabolism. Proteins placed by automatic annotation (unreviewed entries).

Member: cytochrome-c oxidase (EC 7.1.1.9). Genes: ccoN (DENOEST_2498, A0A6S6Y2U9)
  4 Fe(II)-[cytochrome c] + O2 + 8 H(+)(in) = 4 Fe(III)-[cytochrome c] + 2 H2O + 4 H(+)(out) [RHEA:11436]
Other members. Genes: ccoP (DENOEST_2495, A0A6S6XUF5)
